# Lclat1
Organism: Mus musculus (translated from human by orthology)
Evidence: text mining, prediction, high-throughput screens or automatic expansion of pathway diagrams; not curated as such by hand
Identifier: Q3UN02
Protein name: Lysocardiolipin acyltransferase 1

Text-mined or predicted regulation:
- Transcription factors without a cited paper, each regulates transcription of Lclat1: Cebpa, Ctcf, E2f4, Egr1, Esr1, Ets1, Fos, Foxa1, Hnf4a, Runx1, Sox2, Stat1, Znf263 [PAZAR, DoRothEA confidence D]; E2f6 [ENCODE-proximal]